A KEGG organism pathway
Organism: Mycolicibacterium chubuense (Prokaryotes > Bacteria > Actinomycetota > Mycolicibacterium)
Genes are placed on KEGG's reference pathway by orthology. The organism may not use every step.

Reaction sequence 1 (genes listed for only part of it)
(1) GTP => Formamidopyrimidine nucleoside triphosphate. GTP + H2O <=> Formamidopyrimidine nucleoside triphosphate (R00428, EC 3.5.4.16). Catalysed by GTP cyclohydrolase IA: Mycch_4721.
(2) Formamidopyrimidine nucleoside triphosphate => 2,5-Diaminopyrimidine nucleoside triphosphate. Formamidopyrimidine nucleoside triphosphate + H2O <=> 2,5-Diaminopyrimidine nucleoside triphosphate + Formate (R05046, EC 3.5.4.16). Catalysed by GTP cyclohydrolase IA: Mycch_4721.
(3) 2,5-Diaminopyrimidine nucleoside triphosphate <=> 2,5-Diamino-6-(5'-triphosphoryl-3',4'-trihydroxy-2'-oxopentyl)-amino-4-oxopyrimidine (R05048, EC 3.5.4.16). Catalysed by GTP cyclohydrolase IA: Mycch_4721.
(4) 2,5-Diamino-6-(5'-triphosphoryl-3',4'-trihydroxy-2'-oxopentyl)-amino-4-oxopyrimidine => 7,8-Dihydroneopterin 3'-triphosphate. 7,8-Dihydroneopterin 3'-triphosphate + H2O <=> 2,5-Diamino-6-(5'-triphosphoryl-3',4'-trihydroxy-2'-oxopentyl)-amino-4-oxopyrimidine (R04639, EC 3.5.4.16). Catalysed by GTP cyclohydrolase IA: Mycch_4721.
(5) 7,8-Dihydroneopterin 3'-triphosphate => Dihydroneopterin phosphate. Reaction R04638. No gene is listed for this step.
(6) Dihydroneopterin phosphate => 7,8-Dihydroneopterin. Reaction R04621. No gene is listed for this step.
(7) 7,8-Dihydroneopterin => 6-(Hydroxymethyl)-7,8-dihydropterin. 7,8-Dihydroneopterin <=> Glycolaldehyde + 6-(Hydroxymethyl)-7,8-dihydropterin (R03504, EC 4.1.2.25). Catalysed by 7,8-dihydroneopterin aldolase/epimerase/oxygenase: Mycch_4719.
(8) 6-(Hydroxymethyl)-7,8-dihydropterin => 6-Hydroxymethyl-7,8-dihydropterin diphosphate. ATP + 6-(Hydroxymethyl)-7,8-dihydropterin <=> AMP + 6-Hydroxymethyl-7,8-dihydropterin diphosphate (R03503, EC 2.7.6.3). Catalysed by 2-amino-4-hydroxy-6-hydroxymethyldihydropteridine diphosphokinase: Mycch_4718.
(9) From the product of step 7: 6-(Hydroxymethyl)-7,8-dihydropterin => Dihydropteroate. 6-(Hydroxymethyl)-7,8-dihydropterin + 4-Aminobenzoate <=> Dihydropteroate + H2O (R03066, EC 2.5.1.15). Catalysed by dihydropteroate synthase: Mycch_4720.
(10) From the product of step 8: 6-Hydroxymethyl-7,8-dihydropterin diphosphate => Dihydropteroate. 6-Hydroxymethyl-7,8-dihydropterin diphosphate + 4-Aminobenzoate <=> Diphosphate + Dihydropteroate (R03067, EC 2.5.1.15). Catalysed by dihydropteroate synthase: Mycch_4720.
(11) Dihydropteroate => Dihydrofolate. ATP + Dihydropteroate + L-Glutamate <=> ADP + Orthophosphate + Dihydrofolate (R02237, EC 6.3.2.12, 6.3.2.17). Catalysed by dihydrofolate synthase / folylpolyglutamate synthase: Mycch_3439.
(12) Dihydrofolate <=> Tetrahydrofolate. Tetrahydrofolate + NAD+ <=> Dihydrofolate + NADH + H+ (R00936, EC 1.5.1.3). Catalysed by dihydrofolate reductase: Mycch_2082. Alternatively: Tetrahydrofolate + NADP+ <=> Dihydrofolate + NADPH + H+ (R00939, EC 1.5.1.3). Catalysed by dihydrofolate reductase: Mycch_2082.

Reaction sequence 2 (genes listed for only part of it)
(1) GTP => (8S)-3',8-Cyclo-7,8-dihydroguanosine 5'-triphosphate. GTP + S-Adenosyl-L-methionine + Reduced acceptor <=> (8S)-3',8-Cyclo-7,8-dihydroguanosine 5'-triphosphate + 5'-Deoxyadenosine + L-Methionine + Acceptor (R09394, EC 4.1.99.22). Catalysed by GTP 3',8-cyclase: Mycch_4420.
(2) (8S)-3',8-Cyclo-7,8-dihydroguanosine 5'-triphosphate => Precursor Z. (8S)-3',8-Cyclo-7,8-dihydroguanosine 5'-triphosphate + H2O <=> Precursor Z + Diphosphate (R11372, EC 4.6.1.17). Catalysed by cyclic pyranopterin monophosphate synthase: Mycch_4425.
(3) Precursor Z => Molybdopterin. Precursor Z + 2 Thiocarboxy-[sulfur-carrier protein] <=> Molybdopterin + 2 Sulfur-carrier protein (R09395, EC 2.8.1.12). Catalysed by molybdopterin synthase catalytic subunit: Mycch_4423.
(4) Molybdopterin => Adenylated molybdopterin. Reaction R09726. No gene is listed for this step.
(5) Adenylated molybdopterin => Molybdoenzyme molybdenum cofactor. Adenylated molybdopterin + Molybdate <=> Molybdoenzyme molybdenum cofactor + AMP + H2O (R09735, EC 2.10.1.1). Catalysed by molybdopterin molybdotransferase: Mycch_0526, Mycch_4225.

Further reactions
GTP => 2,5-Diamino-6-(5-phospho-D-ribosylamino)pyrimidin-4(3H)-one. GTP + 4 H2O <=> Formate + 2,5-Diamino-6-(5-phospho-D-ribosylamino)pyrimidin-4(3H)-one + 2 Orthophosphate (R00425, EC 3.5.4.25). Catalysed by 3,4-dihydroxy 2-butanone 4-phosphate synthase / GTP cyclohydrolase II: Mycch_2419.
7,8-Dihydroneopterin => 7,8-Dihydroxanthopterin. 7,8-Dihydroneopterin + Oxygen <=> 7,8-Dihydroxanthopterin + Formate + Glycolaldehyde (R11037, EC 1.13.11.81). Catalysed by 7,8-dihydroneopterin aldolase/epimerase/oxygenase: Mycch_4719.
7,8-Dihydroneopterin <=> 7,8-Dihydromonapterin (R11073, EC 5.1.99.8). Catalysed by 7,8-dihydroneopterin aldolase/epimerase/oxygenase: Mycch_4719.
Dihydrofolate <=> Folate. Dihydrofolate + NAD+ <=> Folate + NADH + H+ (R02235, EC 1.5.1.3). Catalysed by dihydrofolate reductase: Mycch_2082.
Folate => Tetrahydrofolate. Tetrahydrofolate + 2 NAD+ <=> Folate + 2 NADH + 2 H+ (R00937, EC 1.5.1.3). Catalysed by dihydrofolate reductase: Mycch_2082.
Tetrahydrofolate <=> THF-L-glutamate. ATP + Tetrahydrofolate + L-Glutamate <=> ADP + Orthophosphate + THF-L-glutamate (R00942, EC 6.3.2.17). Catalysed by dihydrofolate synthase / folylpolyglutamate synthase: Mycch_3439.
Folate => Tetrahydrofolate. Tetrahydrofolate + 2 NADP+ <=> Folate + 2 NADPH + 2 H+ (R00940, EC 1.5.1.3). Catalysed by dihydrofolate reductase: Mycch_2082.
Dihydrofolate <=> Folate. Dihydrofolate + NADP+ <=> Folate + NADPH + H+ (R02236, EC 1.5.1.3). Catalysed by dihydrofolate reductase: Mycch_2082.
4a-Hydroxytetrahydrobiopterin => Dihydrobiopterin. 4a-Hydroxytetrahydrobiopterin <=> Dihydrobiopterin + H2O (R04734, EC 4.2.1.96). Catalysed by 4a-hydroxytetrahydrobiopterin dehydratase: Mycch_3951.
7,8-Dihydrobiopterin => Tetrahydrobiopterin. Tetrahydrobiopterin + NADP+ <=> 7,8-Dihydrobiopterin + NADPH + H+ (R11765, EC 1.5.1.3). Catalysed by dihydrofolate reductase: Mycch_2082.
Molybdoenzyme molybdenum cofactor => Guanylyl molybdenum cofactor. Molybdoenzyme molybdenum cofactor + GTP <=> Guanylyl molybdenum cofactor + Diphosphate (R11581, EC 2.7.7.77). Catalysed by molybdenum cofactor guanylyltransferase: Mycch_3447.
Chorismate => 4-Amino-4-deoxychorismate. Chorismate + L-Glutamine <=> 4-Amino-4-deoxychorismate + L-Glutamate (R01716, EC 2.6.1.85). Catalysed by para-aminobenzoate synthetase component II: Mycch_0018; para-aminobenzoate synthetase component I: Mycch_4203.
4-Amino-4-deoxychorismate => 4-Aminobenzoate. 4-Amino-4-deoxychorismate <=> 4-Aminobenzoate + Pyruvate (R05553, EC 4.1.3.38). Catalysed by 4-amino-4-deoxychorismate lyase: Mycch_4476.
THF-polyglutamate <=> THF-polyglutamate. ATP + THF-polyglutamate(n) + L-Glutamate <=> ADP + Orthophosphate + THF-polyglutamate(n+1) (R04241, EC 6.3.2.17). Catalysed by dihydrofolate synthase / folylpolyglutamate synthase: Mycch_3439.

The pathway described above: Folate biosynthesis - Mycolicibacterium chubuense
KEGG pathway mcb00790
Class: Metabolism > Metabolism of cofactors and vitamins
